Pathway: Arginine and proline metabolism - Culex quinquefasciatus (southern house mosquito)
KEGG pathway cqu00330
Organism: Culex quinquefasciatus (southern house mosquito) (Eukaryotes > Animals > Insects > Diptera)
Genes are placed on KEGG's reference pathway by orthology. The organism may not use every step.
Class: Metabolism > Amino acid metabolism

[Proline metabolism (module M00972, complete in this genome)]
Step 1: L-Ornithine <=> L-Glutamate 5-semialdehyde. L-Ornithine + 2-Oxoglutarate <=> L-Glutamate 5-semialdehyde + L-Glutamate (R00667, EC 2.6.1.13). Catalysed by ornithine--oxo-acid transaminase: CpipJ_CPIJ004400, CpipJ_CPIJ004401.
Step 2: L-Glutamate 5-semialdehyde <=> (S)-1-Pyrroline-5-carboxylate. L-Glutamate 5-semialdehyde <=> (S)-1-Pyrroline-5-carboxylate + H2O (R03314). Non-enzymatic.
Step 3: (S)-1-Pyrroline-5-carboxylate <=> L-Proline. L-Proline + NAD+ <=> (S)-1-Pyrroline-5-carboxylate + NADH + H+ (R01248, EC 1.5.1.2). Catalysed by pyrroline-5-carboxylate reductase: CpipJ_CPIJ000123, CpipJ_CPIJ005082, CpipJ_CPIJ012704. Alternatively: L-Proline + NADP+ <=> (S)-1-Pyrroline-5-carboxylate + NADPH + H+ (R01251, EC 1.5.1.2). Catalysed by pyrroline-5-carboxylate reductase: CpipJ_CPIJ000123, CpipJ_CPIJ005082, CpipJ_CPIJ012704.
Step 4: L-Proline => (S)-1-Pyrroline-5-carboxylate. L-Proline + Quinone <=> (S)-1-Pyrroline-5-carboxylate + Hydroquinone (R01253, EC 1.5.5.2). Catalysed by proline dehydrogenase: CpipJ_CPIJ009461.

[Proline biosynthesis, glutamate => proline (module M00015, complete in this genome)]
Step 1: L-Glutamate => L-Glutamyl 5-phosphate. ATP + L-Glutamate <=> ADP + L-Glutamyl 5-phosphate (R00239, EC 2.7.2.11). Catalysed by delta-1-pyrroline-5-carboxylate synthetase: CpipJ_CPIJ013217.
Step 2: L-Glutamyl 5-phosphate => L-Glutamate 5-semialdehyde. L-Glutamate 5-semialdehyde + Orthophosphate + NADP+ <=> L-Glutamyl 5-phosphate + NADPH + H+ (R03313, EC 1.2.1.41). Catalysed by delta-1-pyrroline-5-carboxylate synthetase: CpipJ_CPIJ013217.
Step 3: L-Glutamate 5-semialdehyde <=> (S)-1-Pyrroline-5-carboxylate. L-Glutamate 5-semialdehyde <=> (S)-1-Pyrroline-5-carboxylate + H2O (R03314). Non-enzymatic.
Step 4: (S)-1-Pyrroline-5-carboxylate <=> L-Proline. Reaction R01251 (CpipJ_CPIJ000123, CpipJ_CPIJ005082, CpipJ_CPIJ012704), as in step 3 of module M00972.

[Polyamine biosynthesis, arginine => ornithine => putrescine (module M00134, complete in this genome)]
Step 1: L-Arginine => L-Ornithine. L-Arginine + H2O <=> L-Ornithine + Urea (R00551, EC 3.5.3.1). Catalysed by arginase: CpipJ_CPIJ015718.
Step 2: L-Ornithine => Putrescine. L-Ornithine <=> Putrescine + CO2 (R00670, EC 4.1.1.17). Catalysed by ornithine decarboxylase: CpipJ_CPIJ008556, CpipJ_CPIJ009093, CpipJ_CPIJ009094, CpipJ_CPIJ009567, CpipJ_CPIJ010688, CpipJ_CPIJ010689, CpipJ_CPIJ010690.

[GABA biosynthesis, eukaryotes, putrescine => GABA (module M00135, complete in this genome)]
Step 1: Putrescine => N-Acetylputrescine. Reaction R01156. No gene is listed for this step.
Step 2: N-Acetylputrescine => N4-Acetylaminobutanal. N-Acetylputrescine + H2O + Oxygen <=> N4-Acetylaminobutanal + Ammonia + Hydrogen peroxide (R04025, EC 1.4.3.4). Catalysed by monoamine oxidase: CpipJ_CPIJ017420.
Step 3: N4-Acetylaminobutanal => 4-Acetamidobutanoate. N4-Acetylaminobutanal + NAD+ + H2O <=> 4-Acetamidobutanoate + NADH + H+ (R05050, EC 1.2.1.3). Catalysed by aldehyde dehydrogenase (NAD+): CpipJ_CPIJ003432, CpipJ_CPIJ007198, CpipJ_CPIJ014581; aldehyde dehydrogenase family 7 member A1: CpipJ_CPIJ009438.
Step 4: 4-Acetamidobutanoate => 4-Aminobutanoate. Reaction R01987. No gene is listed for this step.

[Further reactions]
  S-Adenosylmethioninamine + Putrescine => Spermidine. S-Adenosylmethioninamine + Putrescine <=> 5'-Methylthioadenosine + Spermidine (R01920, EC 2.5.1.16). Catalysed by spermidine synthase: CpipJ_CPIJ002523.
  L-Glutamate 5-semialdehyde => L-Glutamate. L-Glutamate 5-semialdehyde + NADP+ + H2O <=> L-Glutamate + NADPH + H+ (R13148, EC 1.2.1.88). Catalysed by 1-pyrroline-5-carboxylate dehydrogenase: CpipJ_CPIJ007660.
  L-Arginine => L-Arginine phosphate. ATP + L-Arginine <=> ADP + L-Arginine phosphate (R00554, EC 2.7.3.3). Catalysed by arginine kinase: CpipJ_CPIJ002029, CpipJ_CPIJ007538, CpipJ_CPIJ019271.
  L-Arginine => N(omega)-Hydroxyarginine. L-Arginine + Oxygen + NADPH + H+ <=> N(omega)-Hydroxyarginine + NADP+ + H2O (R00558, EC 1.14.13.39). Catalysed by nitric-oxide synthase, brain: CpipJ_CPIJ000366, CpipJ_CPIJ019871.
  N(omega)-Hydroxyarginine => Nitric oxide. NADPH + 2 N(omega)-Hydroxyarginine + 2 Oxygen + H+ <=> NADP+ + 2 Nitric oxide + 2 L-Citrulline + 2 H2O (R00111, EC 1.14.13.39). Catalysed by nitric-oxide synthase, brain: CpipJ_CPIJ000366, CpipJ_CPIJ019871.
  4-Aminobutanoate => Homocarnosine. Homocarnosine + H2O <=> 4-Aminobutanoate + L-Histidine (R01992, EC 3.4.13.18). Catalysed by cytosolic nonspecific dipeptidase: CpipJ_CPIJ017373.
  4-Aminobutyraldehyde => 4-Aminobutanoate. 4-Aminobutyraldehyde + NADP+ + H2O <=> 4-Aminobutanoate + NADPH + H+ (R01986, EC 1.2.1.3). Catalysed by aldehyde dehydrogenase (NAD+): CpipJ_CPIJ003432, CpipJ_CPIJ007198, CpipJ_CPIJ014581; aldehyde dehydrogenase family 7 member A1: CpipJ_CPIJ009438.
  4-Aminobutyraldehyde => 4-Aminobutanoate. 4-Aminobutyraldehyde + NAD+ + H2O <=> 4-Aminobutanoate + NADH + H+ (R02549, EC 1.2.1.3). Catalysed by aldehyde dehydrogenase (NAD+): CpipJ_CPIJ003432, CpipJ_CPIJ007198, CpipJ_CPIJ014581; aldehyde dehydrogenase family 7 member A1: CpipJ_CPIJ009438.
  Putrescine => N-Acetylputrescine. Acetyl-CoA + Putrescine <=> CoA + N-Acetylputrescine (R01154, EC 2.3.1.57). Catalysed by diamine N-acetyltransferase: CpipJ_CPIJ008352.
  S-Adenosylmethioninamine + Spermidine => Spermine. S-Adenosylmethioninamine + Spermidine <=> 5'-Methylthioadenosine + Spermine (R02869, EC 2.5.1.22). Catalysed by spermine synthase: CpipJ_CPIJ002256.
  Spermine => Spermidine. Spermine + Oxygen + H2O <=> Spermidine + 3-Aminopropanal + Hydrogen peroxide (R09076, EC 1.5.3.16). Catalysed by spermine oxidase: CpipJ_CPIJ008048, CpipJ_CPIJ008445, CpipJ_CPIJ008447, CpipJ_CPIJ012932, CpipJ_CPIJ017813, CpipJ_CPIJ017991.
  L-Glutamate 5-semialdehyde => L-Glutamate. L-Glutamate 5-semialdehyde + NAD+ + H2O <=> L-Glutamate + NADH + H+ (R00245, EC 1.2.1.88). Catalysed by 1-pyrroline-5-carboxylate dehydrogenase: CpipJ_CPIJ007660.
  (S)-1-Pyrroline-5-carboxylate => L-Glutamate. (S)-1-Pyrroline-5-carboxylate + NAD+ + 2 H2O <=> L-Glutamate + NADH + H+ (R00707, EC 1.2.1.88). Catalysed by 1-pyrroline-5-carboxylate dehydrogenase: CpipJ_CPIJ007660.
  L-Proline => Hydroxyproline. L-Proline + 2-Oxoglutarate + Oxygen <=> Hydroxyproline + Succinate + CO2 (R01252, EC 1.14.11.2). Catalysed by prolyl 4-hydroxylase: CpipJ_CPIJ000975, CpipJ_CPIJ017127, CpipJ_CPIJ017128, CpipJ_CPIJ017129, CpipJ_CPIJ017131.
  L-1-Pyrroline-3-hydroxy-5-carboxylate => Hydroxyproline. Hydroxyproline + NAD+ <=> L-1-Pyrroline-3-hydroxy-5-carboxylate + NADH + H+ (R03291, EC 1.5.1.2). Catalysed by pyrroline-5-carboxylate reductase: CpipJ_CPIJ000123, CpipJ_CPIJ005082, CpipJ_CPIJ012704.
  L-1-Pyrroline-3-hydroxy-5-carboxylate => Hydroxyproline. Hydroxyproline + NADP+ <=> L-1-Pyrroline-3-hydroxy-5-carboxylate + NADPH + H+ (R03293, EC 1.5.1.2). Catalysed by pyrroline-5-carboxylate reductase: CpipJ_CPIJ000123, CpipJ_CPIJ005082, CpipJ_CPIJ012704.
  L-4-Hydroxyglutamate semialdehyde => L-erythro-4-Hydroxyglutamate. L-erythro-4-Hydroxyglutamate + NADH + H+ <=> L-4-Hydroxyglutamate semialdehyde + NAD+ + H2O (R05051, EC 1.2.1.88). Catalysed by 1-pyrroline-5-carboxylate dehydrogenase: CpipJ_CPIJ007660.
  L-erythro-4-Hydroxyglutamate => (4R)-4-Hydroxy-2-oxoglutarate. L-erythro-4-Hydroxyglutamate + 2-Oxoglutarate <=> (4R)-4-Hydroxy-2-oxoglutarate + L-Glutamate (R05052, EC 2.6.1.1). Catalysed by aspartate aminotransferase, cytoplasmic: CpipJ_CPIJ007651; aspartate aminotransferase, mitochondrial: CpipJ_CPIJ006613.
  L-1-Pyrroline-3-hydroxy-5-carboxylate => L-erythro-4-Hydroxyglutamate. L-1-Pyrroline-3-hydroxy-5-carboxylate + NAD+ + 2 H2O <=> L-erythro-4-Hydroxyglutamate + NADH + H+ (R04444, EC 1.2.1.88). Catalysed by 1-pyrroline-5-carboxylate dehydrogenase: CpipJ_CPIJ007660.
  L-1-Pyrroline-3-hydroxy-5-carboxylate => L-erythro-4-Hydroxyglutamate. L-1-Pyrroline-3-hydroxy-5-carboxylate + NADP+ + 2 H2O <=> L-erythro-4-Hydroxyglutamate + NADPH + H+ (R04445, EC 1.2.1.88). Catalysed by 1-pyrroline-5-carboxylate dehydrogenase: CpipJ_CPIJ007660.
  D-Proline => 1-Pyrroline-2-carboxylate. D-Proline + Oxygen <=> 1-Pyrroline-2-carboxylate + Hydrogen peroxide (R02894, EC 1.4.3.3). Catalysed by D-amino-acid oxidase: CpipJ_CPIJ002817, CpipJ_CPIJ007272, CpipJ_CPIJ007273.
  Peptide => L-Proline. Peptide + H2O <=> L-Proline + Peptide (R00135, EC 3.4.11.5). Catalysed by cytosol aminopeptidase: CpipJ_CPIJ000990, CpipJ_CPIJ002841, CpipJ_CPIJ003539, CpipJ_CPIJ009640.

[Modules complete in this genome]
  Polyamine biosynthesis, arginine => ornithine => putrescine (M00134)
  GABA biosynthesis, eukaryotes, putrescine => GABA (M00135)
  Proline biosynthesis, glutamate => proline (M00015)
  Proline degradation, proline => glutamate (M00970)
  Proline metabolism (M00972)
